Organism: Brachypodium distachyon
Source: MapMan bin assignment (PLAZA 5.0)

Genes assigned to this bin (1):
- LOC100843808 (uncharacterized LOC100843808)

MapMan bin: Cellular respiration > oxidative phosphorylation > NADH dehydrogenase complex > assembly > assembly factor (CIAF1)
Identifier: 2.4.1.5.1
Parent bin: Cellular respiration > oxidative phosphorylation > NADH dehydrogenase complex > assembly
